(R)-pantothenate biosynthesis in Buttiauxella agrestis ATCC 33320

Class: Cofactor biosynthesis. Proteins placed by automatic annotation (unreviewed entries).

Sub-pathway: (R)-pantoate from 3-methyl-2-oxobutanoate
Step 1 of 2: 3-methyl-2-oxobutanoate hydroxymethyltransferase (EC 2.1.2.11). Genes: panB (GBAG_0633, A0A085GJ54)
  (6R)-5,10-methylene-5,6,7,8-tetrahydrofolate + 3-methyl-2-oxobutanoate + H2O = 2-dehydropantoate + (6S)-5,6,7,8-tetrahydrofolate [RHEA:11824]
Step 2 of 2: 2-dehydropantoate 2-reductase (EC 1.1.1.169). Genes: panE (GBAG_0806, A0A085GI22)
  (R)-pantoate + NADP(+) = 2-dehydropantoate + NADPH + H(+) [RHEA:16233]

Sub-pathway: beta-alanine from L-aspartate
Step 1 of 1: aspartate 1-decarboxylase (EC 4.1.1.11). Genes: panD (GBAG_0631, A0A085GJ52)
  L-aspartate + H(+) = beta-alanine + CO2 [RHEA:19497]

Sub-pathway: (R)-pantothenate from (R)-pantoate and beta-alanine
Step 1 of 1: pantoate--beta-alanine ligase (AMP-forming) (EC 6.3.2.1). Genes: panC (GBAG_0632, A0A085GJ53)
  (R)-pantoate + beta-alanine + ATP = (R)-pantothenate + AMP + diphosphate + H(+) [RHEA:10912]
